# Lysine biosynthesis - Acuticoccus sp. I52.16.1
KEGG pathway acut00300
Organism: Acuticoccus sp. I52.16.1 (Prokaryotes > Bacteria > Alphaproteobacteria > Acuticoccus)
The steps and any description are KEGG's general ones. This genome's genes are matched to them by orthology.
Class: Metabolism > Amino acid metabolism

Lysine biosynthesis, succinyl-DAP pathway, aspartate => lysine (module M00016, complete in this genome):
Step 1: L-Aspartate => 4-Phospho-L-aspartate. ATP + L-Aspartate <=> ADP + 4-Phospho-L-aspartate (R00480, EC 2.7.2.4). Catalysed by aspartate kinase: MRB58_06485.
Step 2: 4-Phospho-L-aspartate => L-Aspartate 4-semialdehyde. L-Aspartate 4-semialdehyde + Orthophosphate + NADP+ <=> 4-Phospho-L-aspartate + NADPH + H+ (R02291, EC 1.2.1.11). Catalysed by aspartate-semialdehyde dehydrogenase: MRB58_10050.
Step 3: L-Aspartate 4-semialdehyde => (2S,4S)-4-Hydroxy-2,3,4,5-tetrahydrodipicolinate. L-Aspartate 4-semialdehyde + Pyruvate <=> (2S,4S)-4-Hydroxy-2,3,4,5-tetrahydrodipicolinate + H2O (R10147, EC 4.3.3.7). Catalysed by 4-hydroxy-tetrahydrodipicolinate synthase: MRB58_00010, MRB58_05280, MRB58_10385, dapA (MRB58_19550), MRB58_20355.
Step 4: (2S,4S)-4-Hydroxy-2,3,4,5-tetrahydrodipicolinate => 2,3,4,5-Tetrahydrodipicolinate. 2,3,4,5-Tetrahydrodipicolinate + NAD+ + H2O <=> (2S,4S)-4-Hydroxy-2,3,4,5-tetrahydrodipicolinate + NADH + H+ (R04198, EC 1.17.1.8). Catalysed by 4-hydroxy-tetrahydrodipicolinate reductase: dapB (MRB58_17355). Alternatively: 2,3,4,5-Tetrahydrodipicolinate + NADP+ + H2O <=> (2S,4S)-4-Hydroxy-2,3,4,5-tetrahydrodipicolinate + NADPH + H+ (R04199, EC 1.17.1.8). Catalysed by 4-hydroxy-tetrahydrodipicolinate reductase: dapB.
Step 5: 2,3,4,5-Tetrahydrodipicolinate => N-Succinyl-2-L-amino-6-oxoheptanedioate. Succinyl-CoA + 2,3,4,5-Tetrahydrodipicolinate + H2O <=> CoA + N-Succinyl-2-L-amino-6-oxoheptanedioate (R04365, EC 2.3.1.117). Catalysed by 2,3,4,5-tetrahydropyridine-2,6-dicarboxylate N-succinyltransferase: dapD (MRB58_15115).
Step 6: N-Succinyl-2-L-amino-6-oxoheptanedioate <=> N-Succinyl-LL-2,6-diaminoheptanedioate. N-Succinyl-LL-2,6-diaminoheptanedioate + 2-Oxoglutarate <=> N-Succinyl-2-L-amino-6-oxoheptanedioate + L-Glutamate (R04475, EC 2.6.1.17). Catalysed by acetylornithine/N-succinyldiaminopimelate aminotransferase: MRB58_12830.
Step 7: N-Succinyl-LL-2,6-diaminoheptanedioate => LL-2,6-Diaminoheptanedioate. N-Succinyl-LL-2,6-diaminoheptanedioate + H2O <=> Succinate + LL-2,6-Diaminoheptanedioate (R02734, EC 3.5.1.18). Catalysed by succinyl-diaminopimelate desuccinylase: dapE (MRB58_15105).
Step 8: LL-2,6-Diaminoheptanedioate <=> meso-2,6-Diaminoheptanedioate (R02735, EC 5.1.1.7). Catalysed by diaminopimelate epimerase: dapF (MRB58_09440).
Step 9: meso-2,6-Diaminoheptanedioate => L-Lysine. meso-2,6-Diaminoheptanedioate <=> L-Lysine + CO2 (R00451, EC 4.1.1.20). Catalysed by diaminopimelate decarboxylase: lysA (MRB58_07760).

Further reactions:
- meso-2,6-Diaminoheptanedioate => UDP-N-acetylmuramoyl-L-alanyl-gamma-D-glutamyl-meso-2,6-diaminopimelate. ATP + UDP-N-acetylmuramoyl-L-alanyl-D-glutamate + meso-2,6-Diaminoheptanedioate <=> ADP + Orthophosphate + UDP-N-acetylmuramoyl-L-alanyl-gamma-D-glutamyl-meso-2,6-diaminopimelate (R02788, EC 6.3.2.13). Catalysed by UDP-N-acetylmuramoyl-L-alanyl-D-glutamate--2,6-diaminopimelate ligase: MRB58_17415.
- UDP-N-acetylmuramoyl-L-alanyl-gamma-D-glutamyl-meso-2,6-diaminopimelate => UDP-N-acetylmuramoyl-L-alanyl-D-glutamyl-6-carboxy-L-lysyl-D-alanyl-D-alanine. ATP + UDP-N-acetylmuramoyl-L-alanyl-gamma-D-glutamyl-meso-2,6-diaminopimelate + D-Alanyl-D-alanine <=> ADP + Orthophosphate + UDP-N-acetylmuramoyl-L-alanyl-D-glutamyl-6-carboxy-L-lysyl-D-alanyl-D-alanine (R04617, EC 6.3.2.10). Catalysed by UDP-N-acetylmuramoyl-tripeptide--D-alanyl-D-alanine ligase: murF (MRB58_17420).
- L-Homoserine <=> L-Aspartate 4-semialdehyde. L-Homoserine + NAD+ <=> L-Aspartate 4-semialdehyde + NADH + H+ (R01773, EC 1.1.1.3). Catalysed by homoserine dehydrogenase: MRB58_14410.
- L-Homoserine <=> L-Aspartate 4-semialdehyde. L-Homoserine + NADP+ <=> L-Aspartate 4-semialdehyde + NADPH + H+ (R01775, EC 1.1.1.3). Catalysed by homoserine dehydrogenase: MRB58_14410.

Modules complete in this genome:
- Lysine biosynthesis, succinyl-DAP pathway, aspartate => lysine (M00016)
